Type IV secretion system in Desulfofarcimen acetoxidans DSM 771

Genome GCF_000024205.1 (Clostridia); 2 of 18 orthologous groups present.

- VirB4, Type IV secretion system ATPase VirB4 (COG3451): DTOX_RS07330 (WP_015757079.1, 609 aa), DTOX_RS12285 (WP_242652425.1, 725 aa)
- VirD4, Type IV secretion/DNA transfer system ATPase VirD4/TraG/TraD (COG3505): DTOX_RS06835 (WP_015756995.1, 827 aa), DTOX_RS07380 (WP_015757091.1, 606 aa), DTOX_RS12080 (WP_015757977.1, 511 aa)
Not found in this genome: VirB1 (COG6031), VirB2 (COG3838), VirB3 (COG3702), VirB5 (COG6032), VirB6 (COG3704), VirB7 (COG6033), VirB8 (COG3736), VirB9 (COG3504), VirB10 (COG2948), VirB11 (COG0630), VirD2 (COG3843), VirJ (COG3946), TraF (COG4959), TrbD (COG5268), TrbF (COG3701), TrbL (COG3846)
